L-methionine biosynthesis via de novo pathway in Draconibacterium sediminis

Class: Amino-acid biosynthesis. Proteins placed by automatic annotation (unreviewed entries).

Sub-pathway: L-homoserine from L-aspartate
Step 1 of 3: aspartate kinase (EC 2.7.2.4). Genes: LH29_23375 (A0A0D8J5T4), LH29_23175 (A0A0D8J7S6)
  L-aspartate + ATP = 4-phospho-L-aspartate + ADP [RHEA:23776]
Step 1 of 3: aspartate kinase (EC 2.7.2.4); homoserine dehydrogenase (EC 1.1.1.3). Genes: LH29_19505 (A0A0D8JAC0)
  L-aspartate + ATP = 4-phospho-L-aspartate + ADP [RHEA:23776]
  L-homoserine + NAD(+) = L-aspartate 4-semialdehyde + NADH + H(+) [RHEA:15757]
  L-homoserine + NADP(+) = L-aspartate 4-semialdehyde + NADPH + H(+) [RHEA:15761]
Step 2 of 3: aspartate-semialdehyde dehydrogenase (EC 1.2.1.11). Genes: asd (LH29_23305, A0A0D8J7U6)
  L-aspartate 4-semialdehyde + phosphate + NADP(+) = 4-phospho-L-aspartate + NADPH + H(+) [RHEA:24284]

Sub-pathway: L-methionine from L-homocysteine (MetH route)
Step 1 of 1: methionine synthase (EC 2.1.1.13). Genes: LH29_15385 (A0A0D8J773)
  (6S)-5-methyl-5,6,7,8-tetrahydrofolate + L-homocysteine = (6S)-5,6,7,8-tetrahydrofolate + L-methionine [RHEA:11172]

Sub-pathway: O-acetyl-L-homoserine from L-homoserine
Step 1 of 1: homoserine O-acetyltransferase (EC 2.3.1.31). Genes: metAA (LH29_20935, A0A0D8J6Y6)
  L-homoserine + acetyl-CoA = O-acetyl-L-homoserine + CoA [RHEA:13701]
